Organism: Segetibacter aerophilus. Proteins placed by automatic annotation (unreviewed entries).

Sub-pathway: glycine from L-serine
Step 1 of 1: glycine hydroxymethyltransferase (EC 2.1.2.1). Genes: glyA (SAE01_28560, A0A512BEH7)
  (6R)-5,10-methylene-5,6,7,8-tetrahydrofolate + glycine + H2O = (6S)-5,6,7,8-tetrahydrofolate + L-serine [RHEA:15481]

Pathway: glycine biosynthesis (amino-acid biosynthesis) in Segetibacter aerophilus.
